One subsystem of AGORA2 Staphylococcus haemolyticus R1P1, a genome-scale metabolic model of Staphylococcus haemolyticus R1P1, version 2.01: 33 reactions and 42 genes.

1. 1-Pyrroline-4-hydroxy-2-carboxylate aminohydrolase (decyclizing), EC 3.5.4.22
   1-Pyrroline-4-hydroxy-2-carboxylate + H2O + H+ ⇌ 2,5-Dioxopentanoate + Ammonium  (cytosol)
   Genes: O5S_RS0110255

2. 5-deoxyadenosine nuclosidase
   5-Deoxyadenosine + H2O → 5-deoxyribose + Adenine  (cytosol)

3. allophanate hydrolase, EC 3.5.1.54
   Allophanate + H2O + 3 H+ → 2 CO2 + 2 Ammonium  (cytosol)
   Genes: (EQ029_RS10085 [WP_011276441.1] or EQ029_RS06115 [WP_011275609.1] or WP_011275608.1 or EQ029_RS10090 [WP_011276442.1]) or ((O5S_RS0105275 or O5S_RS0103975) and (O5S_RS0105270 or O5S_RS0103970))

4. amidase, EC 3.5.1.4
   4-Guanidinobutanamide + H2O → 4-Guanidinobutanoate + Ammonium  (cytosol)
   Genes: O5S_RS0106215

5. L-Arginine:glycine amidinotransferase
   4-Aminobutanoate + L-arginine ⇌ 4-Guanidinobutanoate + Ornithine  (cytosol)
   Genes: EQ029_RS05305 [WP_011275446.1] or O5S_RS0111310

6. ornithine cyclodeaminase, EC 4.3.1.12
   Ornithine → Ammonium + L-proline  (cytosol)
   Genes: 1134914.3.2022.peg

7. L-ProlineNADP+ 5-oxidoreductase, EC 1.5.1.2
   NADP+ + L-proline ⇌ 1-Pyrroline-5-carboxylate + 2 H+ + NADPH  (cytosol)
   Genes: proC [WP_011275709.1] or O5S_RS0106890

8. L-ProlineNAD+ 5-Oxidoreductase, EC 1.5.1.2, 1.5.99.8
   NAD+ + L-proline → 1-Pyrroline-5-carboxylate + 2 H+ + NADH  (cytosol)
   Genes: O5S_RS0106890 or proC [WP_011275709.1]

9. Proline Dehydrogenase, EC 1.5.-.-, 1.5.99.8
   FAD + L-proline → 1-Pyrroline-5-carboxylate + FADH2 + H+  (cytosol)
   Genes: O5S_RS0110275

10. ornithine transacetylase, EC 2.3.1.35
   N(2)-acetyl-L-ornithine + L-glutamate ⇌ N-acetyl-L-glutamate(2-) + Ornithine  (cytosol)
   Genes: 1134914.3.16_17.peg or 1134914.3.601_17.peg or 1134914.3.871_17.peg

11. amidase, EC 3.5.1.4
   H2O + 2-Phenylacetamide → Ammonium + phenylacetate  (cytosol)
   Genes: O5S_RS0106215

12. amidase, EC 3.5.1.4
   Acetamide + H2O → Acetate + Ammonium  (cytosol)
   Genes: O5S_RS0106215

13. amidase, EC 3.5.1.4
   Acrylamide + H2O → acrylate + Ammonium  (cytosol)
   Genes: O5S_RS0106215

14. Arginine deiminase, EC 3.5.3.6
   L-arginine + H2O → L-citrulline + Ammonium  (cytosol)
   Genes: (O5S_RS0101155 or WP_011274693.1) or (WP_011274693.1 or O5S_RS0101155)

15. arginine decarboxylase, EC 4.1.1.19
   L-arginine + H+ → agmatinium(2+) + CO2  (cytosol)
   Genes: O5S_RS0109505

16. ATP:agmatine N4-phosphotransferase
   agmatinium(2+) + ATP ⇌ ADP + 2 H+ + N4-Phosphoagmatine  (cytosol)
   Genes: O5S_RS0110510

17. Carbamate kinase, EC 2.7.2.2
   ATP + CO2 + Ammonium ⇌ ADP + Carbamoyl phosphate + 2 H+  (cytosol)
   Genes: O5S_RS0100700 or arcC [WP_016930574.1]

18. N-acetylornithine carbamoyltransferase, EC 2.1.3.9
   N(2)-acetyl-L-ornithine + Carbamoyl phosphate → N-Acetyl-L-citrulline + phosphate  (cytosol)
   Genes: tkt [WP_011275856.1] or O5S_RS0106545

19. Creatinine iminohydrolase
   creatinine + H2O + H+ ⇌ N-Methylhydantoin + Ammonium  (cytosol)
   Genes: O5S_RS0110265

20. L-Erythro-4-Hydroxyglutamate:2-Oxoglutarate Aminotransferase, EC 2.6.1.1
   2-Oxoglutarate + erythro-4-hydroxy-L-glutamate(1-) → 4-hydroxy-2-oxoglutarate(2-) + L-glutamate  (cytosol)
   Genes: O5S_RS0106060 or O5S_RS0100515

21. 2-dehydro-3-deoxy-phosphogluconate aldolase, EC 4.1.2.14
   4-hydroxy-2-oxoglutarate(2-) ⇌ glyoxylate + Pyruvate  (cytosol)
   Genes: (O5S_RS0105070 and O5S_RS0105070) or O5S_RS0105070

22. gamma-glutamyl-gamma aminobutyric acid dehydrogenase, EC 1.2.1.-
   gamma-glutamyl-gamma-butyraldehyde + H2O + NADP+ ⇌ gamma-glutamyl-gamma aminobutyric acid + 2 H+ + NADPH  (cytosol)
   Genes: O5S_RS0106770 or EQ029_RS07095 [WP_011275809.1]

23. gamma-glutamyl-gamma-aminobutyric acid hydrolase, EC 3.5.1.94
   gamma-glutamyl-gamma aminobutyric acid + H2O → 4-Aminobutanoate + L-glutamate  (cytosol)
   Genes: EQ029_RS05520 [WP_016930821.1]

24. Gamma-glutamyl-gamma aminobutyric acid dehydrogenase, NAD, EC 1.2.1.-
   gamma-glutamyl-gamma-butyraldehyde + H2O + NAD+ ⇌ gamma-glutamyl-gamma aminobutyric acid + 2 H+ + NADH  (cytosol)
   Genes: EQ029_RS07095 [WP_011275809.1] or O5S_RS0106770

25. methylthioadenosine nucleosidase, EC 3.2.2.16
   5-Methylthioadenosine + H2O → 5-Methylthio-D-ribose + Adenine  (cytosol)
   Genes: O5S_RS0104000 and O5S_RS0104000

26. Nitric Oxide Synthase (Intermediate Forming), EC 1.14.13.39
   L-arginine + H+ + NADPH + O2 → H2O + NADP+ + N-(omega)-Hydroxyarginine  (cytosol)
   Genes: O5S_RS0105960

27. N-(omega)-Hydroxyarginine,NADPH:oxygen oxidoreductase (nitric-oxide-forming), EC 1.14.13.165
   NADPH + 2 N-(omega)-Hydroxyarginine + 2 O2 → 2 L-citrulline + 2 H2O + H+ + NADP+ + 2 Nitric oxide  (cytosol)
   Genes: O5S_RS0105960

28. Proline dehydrogenase (trans-4-Hydroxy-L-proline), EC 1.5.99.8
   trans-4-hydroxy-L-proline + FAD ⇌ L-1-Pyrroline-3-hydroxy-5-carboxylate + FADH2 + H+  (cytosol)
   Genes: O5S_RS0110275 or O5S_RS0107315

29. Spermidine:putrescine 4-aminobutyltransferase
   Putrescine + Spermidine ⇌ trimethylenediaminium + Homospermidine  (cytosol)
   Genes: (EQ029_RS12000 [WP_011276874.1] or O5S_RS0105145) or WP_016930770.1

30. Putrescine:putrescine 4-aminobutyltransferase (ammonia-forming)
   2 Putrescine ⇌ Homospermidine + Ammonium  (cytosol)
   Genes: EQ029_RS12000 [WP_011276874.1] or O5S_RS0105145

31. Succinylarginine dihydrolase, EC 2.6.1.69
   2 H2O + 2 H+ + N2-Succinyl-L-arginine → CO2 + 2 Ammonium + N2-Succinyl-L-ornithine  (cytosol)
   Genes: O5S_RS0101155 or WP_011274693.1

32. Spermidine acetyltransferase, EC 2.3.1.57
   Acetyl-CoA + Spermidine → N(1)-acetylspermidinium(2+) + CoA + H+  (cytosol)
   Genes: WP_011276781.1 or O5S_RS0109510

33. Spermidine acetyltransferase (N8), EC 2.3.1.57, 2.6.1.29
   Acetyl-CoA + Spermidine → CoA + H+ + N(8)-acetylspermidinium(2+)  (cytosol)
   Genes: O5S_RS0109510 or WP_011276781.1

Genes: O5S_RS0110255, tkt, O5S_RS0106545, EQ029_RS10085, EQ029_RS06115, WP_011275608.1, EQ029_RS10090, O5S_RS0105275, O5S_RS0103975, O5S_RS0105270, O5S_RS0103970, O5S_RS0106215, EQ029_RS05305, O5S_RS0111310, O5S_RS0101155, WP_011274693.1, O5S_RS0109505, O5S_RS0110510, O5S_RS0100700, arcC, O5S_RS0110265, O5S_RS0105070, O5S_RS0106060, O5S_RS0100515, O5S_RS0106770, EQ029_RS07095, EQ029_RS05520, O5S_RS0104000, O5S_RS0105960, 1134914.3.2022.peg, 1134914.3.16_17.peg, 1134914.3.601_17.peg, 1134914.3.871_17.peg, proC, O5S_RS0106890, O5S_RS0110275, O5S_RS0107315, EQ029_RS12000, O5S_RS0105145, WP_016930770.1, WP_011276781.1, O5S_RS0109510

Subsystem: Arginine and proline metabolism